Inorganic Ion Transport and Metabolism in Bartonella tamiae Th307
Subsystem of EMBL GEMs Bartonella tamiae Th307, a genome-scale metabolic model of Bartonella tamiae Th307. It holds 34 reactions and 20 genes.
The model file names no subsystems; reactions are grouped by the subsystem or pathway that their identifiers have in BiGG, VMH, KEGG or MetaCyc, so a group may be only a fragment of its pathway.

1. Calcium / sodium antiporter (1:1) (CAt6pp)
   Calcium [cytosol] + Sodium [periplasm] ⇌ Sodium [cytosol] + Calcium [periplasm]

2. Chloride transport out via proton antiport (2:1) (periplasm) (CLt3_2pp)
   H+ [cytosol] + 2 Chloride [periplasm] → 2 Chloride [cytosol] + H+ [periplasm]

3. Copper (Cu+2) ABC transporter (periplasm) (CU2abcpp), EC 3.6.3.4
   ATP [cytosol] + Cu2+ [cytosol] + H2O [cytosol] → ADP [cytosol] + H+ [cytosol] + Phosphate [cytosol] + Cu2+ [periplasm]
   Genes: WP_008038655.1

4. Fe-enterobactin transport via ABC system (periplasm) (FEENTERabcpp), EC 3.6.3.34
   ATP [cytosol] + H2O [cytosol] + Fe-enterobactin [periplasm] → ADP [cytosol] + Fe-enterobactin [cytosol] + H+ [cytosol] + Phosphate [cytosol]

5. Fe-enterobactin reduction (Fe(III)-unloading) (FEENTERR2)
   2 Fe-enterobactin + Reduced FMN → 2 Enterochelin + 2 Fe2+ + FMN + 2 H+  (cytosol)

6. Iron (Fe+2) transport out via proton antiport (periplasm) (FE2t3pp)
   Fe2+ [cytosol] + H+ [periplasm] → H+ [cytosol] + Fe2+ [periplasm]
   Genes: WP_008040394.1

7. Iron (II) transport via ABC system (periplasm) (FE2abcpp)
   ATP [cytosol] + H2O [cytosol] + Fe2+ [periplasm] → ADP [cytosol] + Fe2+ [cytosol] + H+ [cytosol] + Phosphate [cytosol]
   Genes: WP_008040457.1

8. Enterochelin transport (secretion periplasm) (FEENTERtex)
   Enterochelin [periplasm] + H+ [periplasm] → H+ [cytosol] + Enterochelin [extracellular space]
   Genes: WP_008040007.1

9. Mercury (Hg+2) ABC transporter (periplasm) (HG2abcpp)
   ATP [cytosol] + H2O [cytosol] + Hg2+ [cytosol] → ADP [cytosol] + H+ [cytosol] + Phosphate [cytosol] + Hg2+ [periplasm]
   Genes: WP_008038655.1

10. Mercury (Hg+2) transport out via proton antiport (periplasm) (HG2t3pp)
   Hg2+ [cytosol] + H+ [periplasm] → H+ [cytosol] + Hg2+ [periplasm]
   Genes: WP_008040394.1

11. Magnesium (+2) transport in via diffusion (MG2tpp)
   Magnesium [periplasm] → Magnesium [cytosol]
   Genes: WP_008038957.1

12. Magnesium (Mg+2) ABC transporter (ubtake, periplasm) (MG2uabcpp), EC 3.6.3.2
   ATP [cytosol] + H2O [cytosol] + Magnesium [periplasm] → ADP [cytosol] + H+ [cytosol] + Magnesium [cytosol] + Phosphate [cytosol]
   Genes: WP_008038668.1 or WP_008040555.1 or WP_008040556.1

13. Molybdate transport via ABC system (periplasm) (MOBDabcpp), EC 3.6.3.29
   ATP [cytosol] + H2O [cytosol] + Molybdate [periplasm] → ADP [cytosol] + H+ [cytosol] + Molybdate [cytosol] + Phosphate [cytosol]

14. Sodium proton antiporter (H:NA is 2) (periplasm) (NAt3_2pp)
   Sodium [cytosol] + 2 H+ [periplasm] → 2 H+ [cytosol] + Sodium [periplasm]
   Genes: WP_008038850.1

15. Ammonia reversible transport (periplasm) (NH4tpp)
   Ammonium [periplasm] ⇌ Ammonium [cytosol]
   Genes: none (spontaneous)

16. Phosphate reversible transport via symport (periplasm) (PIt2rpp)
   H+ [periplasm] + Phosphate [periplasm] ⇌ H+ [cytosol] + Phosphate [cytosol]

17. Sulfate transport via ABC system (periplasm) (SULabcpp), EC 3.6.3.25
   ATP [cytosol] + H2O [cytosol] + Sulfate [periplasm] → ADP [cytosol] + H+ [cytosol] + Phosphate [cytosol] + Sulfate [cytosol]

18. Cadmium (Cd+2) ABC transporter (periplasm) (CD2abcpp), EC 3.6.3.46
   ATP [cytosol] + Cadmium [cytosol] + H2O [cytosol] → ADP [cytosol] + H+ [cytosol] + Phosphate [cytosol] + Cadmium [periplasm]
   Genes: WP_008038655.1

19. Cadmium (+2) transport in via permease (no H+) (CD2tpp)
   Cadmium [periplasm] → Cadmium [cytosol]

20. Cadmium (Cd+2) transport out via proton antiport (periplasm) (CD2t3pp)
   Cadmium [cytosol] + H+ [periplasm] → H+ [cytosol] + Cadmium [periplasm]
   Genes: WP_008040394.1

21. Cobalt (Co+2) ABC transporter (periplasm) (COBALT2abcpp)
   ATP [cytosol] + Co2+ [cytosol] + H2O [cytosol] → ADP [cytosol] + H+ [cytosol] + Phosphate [cytosol] + Co2+ [periplasm]
   Genes: WP_008038655.1

22. Cobalt transport in via permease (no H+) (COBALT2tpp)
   Co2+ [periplasm] → Co2+ [cytosol]
   Genes: WP_008038957.1

23. Cobalt (Co+2) transport out via proton antiport (periplasm) (COBALT2t3pp)
   Co2+ [cytosol] + H+ [periplasm] → H+ [cytosol] + Co2+ [periplasm]
   Genes: WP_008040394.1

24. Potassium transport in via proton symport (periplasm) (Kt2pp)
   H+ [periplasm] + Potassium [periplasm] → H+ [cytosol] + Potassium [cytosol]
   Genes: WP_008039247.1 or WP_008040087.1 or (WP_008039247.1 and WP_008040309.1)

25. Potassium transport out via proton antiport (periplasm) (Kt3pp)
   Potassium [cytosol] + H+ [periplasm] → H+ [cytosol] + Potassium [periplasm]
   Genes: WP_008040055.1

26. Manganese (Mn+2) transport out via proton antiport (periplasm) (MN2t3pp)
   Mn2+ [cytosol] + H+ [periplasm] → H+ [cytosol] + Mn2+ [periplasm]
   Genes: WP_008040394.1

27. Manganese Mn2 transport via ABC system periplasm (MNabc_1), EC 3.6.3.35
   ATP [cytosol] + H2O [cytosol] + Mn2+ [periplasm] → ADP [cytosol] + H+ [cytosol] + Mn2+ [cytosol] + Phosphate [cytosol]
   Genes: WP_008038126.1 and WP_008038143.1 and WP_008038144.1 and WP_051016494.1

28. Nickle (Ni+2) ABC transporter (periplasm) (NI2abcpp), EC 3.6.3.24
   ATP [cytosol] + H2O [cytosol] + Nickel [cytosol] → ADP [cytosol] + H+ [cytosol] + Phosphate [cytosol] + Nickel [periplasm]
   Genes: WP_008038655.1

29. Nickel (+2) transport in via permease (no H+) (NI2tpp)
   Nickel [periplasm] → Nickel [cytosol]
   Genes: WP_008038957.1

30. Nickle (Ni+2) transport out via proton antiport (periplasm) (NI2t3pp)
   Nickel [cytosol] + H+ [periplasm] → H+ [cytosol] + Nickel [periplasm]
   Genes: WP_008040394.1

31. Nickel transport via ABC system (uptake, periplasm) (NI2uabcpp), EC 3.6.3.24
   ATP [cytosol] + H2O [cytosol] + Nickel [periplasm] → ADP [cytosol] + H+ [cytosol] + Nickel [cytosol] + Phosphate [cytosol]
   Genes: WP_008040555.1

32. Zinc (Zn+2) ABC transporter, efflux (periplasm) (ZN2abcpp), EC 3.6.3.5
   ATP [cytosol] + H2O [cytosol] + Zinc [cytosol] → ADP [cytosol] + H+ [cytosol] + Phosphate [cytosol] + Zinc [periplasm]
   Genes: WP_008038655.1

33. Zinc (Zn+2) transport via ABC system (periplasm) (ZNabcpp), EC 3.6.3.5
   ATP [cytosol] + H2O [cytosol] + Zinc [periplasm] → ADP [cytosol] + H+ [cytosol] + Phosphate [cytosol] + Zinc [cytosol]
   Genes: WP_008040570.1 and WP_008040572.1 and WP_008040573.1

34. Zinc (Zn+2) transport out via proton antiport (periplasm) (ZN2t3pp)
   Zinc [cytosol] + H+ [periplasm] → H+ [cytosol] + Zinc [periplasm]
   Genes: WP_008040394.1